Cell cycle organisation > cell cycle control > regulation > MuvB/DREAM regulatory complexes > component LIN52-like
Zea mays, MapMan bin assignment (PLAZA 5.0)

Identifier: 13.1.2.1.2
Parent bin: Cell cycle organisation > cell cycle control > regulation > MuvB/DREAM regulatory complexes

Genes assigned to this bin (2):
- LOC100272339 (uncharacterized LOC100272339)
- LOC100278236 (uncharacterized LOC100278236)
